# Pantothenate and CoA biosynthesis - Argentina anserina (silverweed cinquefoil)
KEGG pathway aans00770
Organism: Argentina anserina (silverweed cinquefoil) (Eukaryotes > Plants > Eudicots > Rose family)
Genes are placed on KEGG's reference pathway by orthology. The organism may not use every step.
Only part of this genome's gene assignments is listed here.
Class: Metabolism > Metabolism of cofactors and vitamins

[Pyrimidine degradation, uracil => beta-alanine, thymine => 3-aminoisobutanoate (module M00046, complete in this genome)]
(1) Uracil <=> 5,6-Dihydrouracil. 5,6-Dihydrouracil + NADP+ <=> Uracil + NADPH + H+ (R00978, EC 1.3.1.2). Catalysed by dihydropyrimidine dehydrogenase (NADP+): 126793773.
(2) 5,6-Dihydrouracil => 3-Ureidopropionate. 5,6-Dihydrouracil + H2O <=> 3-Ureidopropionate (R02269, EC 3.5.2.2). Catalysed by dihydropyrimidinase: 126787823.
(3) 3-Ureidopropionate => beta-Alanine. 3-Ureidopropionate + H2O <=> beta-Alanine + CO2 + Ammonia (R00905, EC 3.5.1.6). Catalysed by beta-ureidopropionase: 126802296.
(4) New starting compound: Thymine => (R)-5,6-Dihydrothymine. (R)-5,6-Dihydrothymine + NADP+ <=> Thymine + NADPH + H+ (R01415, EC 1.3.1.2). Catalysed by dihydropyrimidine dehydrogenase (NADP+): 126793773.
(5) (R)-5,6-Dihydrothymine => (R)-3-Ureidoisobutyrate. (R)-5,6-Dihydrothymine + H2O <=> (R)-3-Ureidoisobutyrate (R03055, EC 3.5.2.2). Catalysed by dihydropyrimidinase: 126787823.
(6) (R)-3-Ureidoisobutyrate => (R)-3-Amino-2-methylpropanoate. (R)-3-Ureidoisobutyrate + H2O <=> (R)-3-Amino-2-methylpropanoate + CO2 + Ammonia (R04666, EC 3.5.1.6). Catalysed by beta-ureidopropionase: 126802296.

[Coenzyme A biosynthesis, pantothenate => CoA (module M00120, partly present)]
(1) Pantothenate => D-4'-Phosphopantothenate. ATP + Pantothenate <=> ADP + D-4'-Phosphopantothenate (R03018, EC 2.7.1.33). Catalysed by type II pantothenate kinase: 126792627.
(2) D-4'-Phosphopantothenate => (R)-4'-Phosphopantothenoyl-L-cysteine. ATP + D-4'-Phosphopantothenate + L-Cysteine <=> AMP + Diphosphate + (R)-4'-Phosphopantothenoyl-L-cysteine (R04230, EC 6.3.2.51). Catalysed by phosphopantothenate---cysteine ligase (ATP): 126794129.
(3) (R)-4'-Phosphopantothenoyl-L-cysteine => Pantetheine 4'-phosphate. (R)-4'-Phosphopantothenoyl-L-cysteine <=> Pantetheine 4'-phosphate + CO2 (R03269, EC 4.1.1.36). Catalysed by phosphopantothenoylcysteine decarboxylase: 126795070.
(4) Pantetheine 4'-phosphate <=> Dephospho-CoA. Reaction R03035.
(5) Dephospho-CoA => CoA. ATP + Dephospho-CoA <=> ADP + CoA (R00130, EC 2.7.1.24). Catalysed by dephospho-CoA kinase: 126782202.

[Pantothenate biosynthesis, 2-oxoisovalerate/spermine => pantothenate (module M00913, partly present)]
(1) 3-Methyl-2-oxobutanoic acid => 2-Dehydropantoate. 5,10-Methylenetetrahydrofolate + 3-Methyl-2-oxobutanoic acid + H2O <=> Tetrahydrofolate + 2-Dehydropantoate (R01226, EC 2.1.2.11). Catalysed by 3-methyl-2-oxobutanoate hydroxymethyltransferase: 126803958.
(2) 2-Dehydropantoate <=> (R)-Pantoate. Reaction R02472.
(3) New starting compound: Spermine => 3-Aminopropanal. Reaction R09076.
(4) 3-Aminopropanal => beta-Alanine. 3-Aminopropanal + NAD+ + H2O <=> beta-Alanine + NADH + H+ (R00904, EC 1.2.1.3). Catalysed by aldehyde dehydrogenase (NAD+): 126783566, 126790303, 126794357, 126798733, 126800451, 126804985.
(5) (R)-Pantoate + beta-Alanine => Pantothenate. ATP + (R)-Pantoate + beta-Alanine <=> AMP + Diphosphate + Pantothenate (R02473, EC 6.3.2.1). Catalysed by pantoate--beta-alanine ligase: 126785455.

[Further reactions]
  Pantetheine 4'-phosphate <=> Dephospho-CoA. Dephospho-CoA + H2O <=> Pantetheine 4'-phosphate + AMP (R03036, EC 3.6.1.9). Catalysed by ectonucleotide pyrophosphatase/phosphodiesterase family member 1/3: 126798922, 126798930.
  Pyruvate => (S)-2-Acetolactate. (S)-2-Acetolactate + CO2 <=> 2 Pyruvate (R00226, EC 2.2.1.6). Catalysed by acetolactate synthase I/II/III large subunit: 126793269; acetolactate synthase I/III small subunit: 126786363.
  (S)-2-Acetolactate => (R)-2,3-Dihydroxy-3-methylbutanoate. (R)-2,3-Dihydroxy-3-methylbutanoate + NADP+ <=> (S)-2-Acetolactate + NADPH + H+ (R04439, EC 1.1.1.86). Catalysed by ketol-acid reductoisomerase: 126801060.
  (R)-2,3-Dihydroxy-3-methylbutanoate => 3-Methyl-2-oxobutanoic acid. (R)-2,3-Dihydroxy-3-methylbutanoate <=> 3-Methyl-2-oxobutanoic acid + H2O (R04441, EC 4.2.1.9). Catalysed by dihydroxy-acid dehydratase: 126801720.
  Pantetheine => Pantetheine 4'-phosphate. ATP + Pantetheine <=> ADP + Pantetheine 4'-phosphate (R02971, EC 2.7.1.33). Catalysed by type II pantothenate kinase: 126792627.
  N-((R)-Pantothenoyl)-L-cysteine => (R)-4'-Phosphopantothenoyl-L-cysteine. ATP + N-((R)-Pantothenoyl)-L-cysteine <=> ADP + (R)-4'-Phosphopantothenoyl-L-cysteine (R04391, EC 2.7.1.33). Catalysed by type II pantothenate kinase: 126792627.

[Modules complete in this genome]
  Valine/isoleucine biosynthesis, pyruvate => valine / 2-oxobutanoate => isoleucine (M00019)
  Pyrimidine degradation, uracil => beta-alanine, thymine => 3-aminoisobutanoate (M00046)
